# RNA processing > RNA modification > mRNA methylation > N6-methyladenosine methylation reading

Organism: Tarenaya hassleriana
Source: MapMan bin assignment (PLAZA 5.0)

RNA processing > RNA modification > mRNA methylation > N6-methyladenosine methylation reading > methylation reader (ECT) (16):
- THA.LOC104810317
- THA.LOC104815674
- THA.LOC104817829
- THA.LOC104820731
- THA.LOC104805762
- THA.LOC104815708
- THA.LOC104822698
- THA.LOC104802611
- THA.LOC104820525
- THA.LOC104823697
- THA.LOC104823783
- THA.LOC104808149
- THA.LOC104813600
- THA.LOC104816813
- THA.LOC104820273
- THA.LOC104821501

Identifier: 16.5.8.2
Parent bin: RNA processing > RNA modification > mRNA methylation
Child terms with annotated genes: RNA processing > RNA modification > mRNA methylation > N6-methyladenosine methylation reading > methylation reader (ECT) (16)
